L-threonine biosynthesis in Mahella australiensis 50-1 BON

Class: Amino-acid biosynthesis. Proteins placed by automatic annotation (unreviewed entries).

Sub-pathway: L-threonine from L-aspartate
Step 1 of 5: aspartate kinase (EC 2.7.2.4). Genes: Mahau_0706 (F4A0M8)
  L-aspartate + ATP = 4-phospho-L-aspartate + ADP [RHEA:23776]
Step 2 of 5: aspartate-semialdehyde dehydrogenase (EC 1.2.1.11). Genes: asd (Mahau_0735, F4A132)
  L-aspartate 4-semialdehyde + phosphate + NADP(+) = 4-phospho-L-aspartate + NADPH + H(+) [RHEA:24284]
Step 3 of 5: homoserine dehydrogenase (EC 1.1.1.3). Genes: Mahau_0703 (F4A0M5)
  L-homoserine + NADP(+) = L-aspartate 4-semialdehyde + NADPH + H(+) [RHEA:15761]
Step 4 of 5: homoserine kinase (EC 2.7.1.39). Genes: thrB (Mahau_0705, F4A0M7)
  L-homoserine + ATP = O-phospho-L-homoserine + ADP + H(+) [RHEA:13985]
Step 5 of 5: threonine synthase (EC 4.2.3.1). Genes: Mahau_0704 (F4A0M6)
  O-phospho-L-homoserine + H2O = L-threonine + phosphate [RHEA:10840]

Not placed at a step:
Member: 4-hydroxy-tetrahydrodipicolinate reductase (EC 1.17.1.8). Genes: dapB (Mahau_0733, F4A130)
  (S)-2,3,4,5-tetrahydrodipicolinate + NAD(+) + H2O = (2S,4S)-4-hydroxy-2,3,4,5-tetrahydrodipicolinate + NADH + H(+) [RHEA:35323]
  (S)-2,3,4,5-tetrahydrodipicolinate + NADP(+) + H2O = (2S,4S)-4-hydroxy-2,3,4,5-tetrahydrodipicolinate + NADPH + H(+) [RHEA:35331]
